Butanoate metabolism in Dietzia cinnamea P4
Subsystem of AGORA2 Dietzia cinnamea P4, a genome-scale metabolic model of Dietzia cinnamea P4, version 2.01. It holds 8 reactions and 26 genes.

1. acyl-CoA dehydrogenase (hexanoyl-CoA) (ACOAD2), EC 1.3.8.1
   H+ + trans-Hex-2-enoyl-CoA + NADH <-> Hexanoyl-CoA (n-C6:0CoA) + NAD+  (cytosol)
   Genes: g.28335.CDS.2180 or g.28335.CDS.2045 or g.28335.CDS.518
   MetaNetX MNXR413

2. Hydroxymethylglutaryl-CoA lyase (HMGL), EC 4.1.3.4
   Hydroxymethylglutaryl-CoA -> Acetoacetate + Acetyl-CoA  (cytosol)
   Genes: g.28335.CDS.2102
   MetaNetX MNXR2984

3. acetoacetyl-CoA reductase reversible (PHPB2i)
   Acetoacetyl-CoA + H+ + NADPH -> (S)-3-hydroxybutanoyl-CoA(4-) + NADP+  (cytosol)
   Genes: (g.28335.CDS.14 or g.28335.CDS.2937) or (g.28335.CDS.2937 or g.28335.CDS.14)

4. (S)-3-Hydroxybutanoyl-coa[c] 3-epimerase (3HBCOAE), EC 5.1.2.3
   (S)-3-hydroxybutanoyl-CoA(4-) <-> (R)-3-hydroxybutanoyl-CoA(4-)  (cytosol)
   Genes: g.28335.CDS.2225 or g.28335.CDS.2225
   MetaNetX MNXR6494

5. succinate-semialdehyde dehydrogenase (NAD), reversible (SSALxr), EC 1.2.1.16, 1.2.1.24
   H2O + NAD+ + Succinic semialdehyde <-> 2 H+ + NADH + Succinate  (cytosol)
   Genes: g.28335.CDS.1010
   MetaNetX MNXR4909

6. succinate-semialdehyde dehydrogenase (NADP), reversible (SSALyr), EC 1.2.1.16
   H2O + NADP+ + Succinic semialdehyde <-> 2 H+ + NADPH + Succinate  (cytosol)
   Genes: g.28335.CDS.1073 or g.28335.CDS.1010
   MetaNetX MNXR4910

7. acyl-CoA dehydrogenase (butanoyl-CoA) (ACOAD1), EC 1.3.8.1
   crotonoyl-CoA(4-) + H+ + NADH <-> Butanoyl-CoA + NAD+  (cytosol)
   Genes: (g.28335.CDS.2180 or g.28335.CDS.2045 or g.28335.CDS.518) or (g.28335.CDS.1227 or g.28335.CDS.830 or g.28335.CDS.2440 or g.28335.CDS.2968 or g.28335.CDS.3086 or g.28335.CDS.2403 or g.28335.CDS.230 or g.28335.CDS.3232 or g.28335.CDS.2538 or g.28335.CDS.2729 or g.28335.CDS.678 or g.28335.CDS.425 or g.28335.CDS.3117)
   MetaNetX MNXR410

8. acyl-CoA dehydrogenase (butanoyl-CoA) (ACOAD1fi)
   Butanoyl-CoA + FAD -> crotonoyl-CoA(4-) + FADH2  (cytosol)
   Genes: (g.28335.CDS.998 or g.28335.CDS.2394 or g.28335.CDS.198) or g.28335.CDS.125

Genes: g.28335.CDS.2225, g.28335.CDS.2180, g.28335.CDS.2045, g.28335.CDS.518, g.28335.CDS.1227, g.28335.CDS.830, g.28335.CDS.2440, g.28335.CDS.2968, g.28335.CDS.3086, g.28335.CDS.2403, g.28335.CDS.230, g.28335.CDS.3232, g.28335.CDS.2538, g.28335.CDS.2729, g.28335.CDS.678, g.28335.CDS.425, g.28335.CDS.3117, g.28335.CDS.998, g.28335.CDS.2394, g.28335.CDS.198, g.28335.CDS.125, g.28335.CDS.2102, g.28335.CDS.14, g.28335.CDS.2937, g.28335.CDS.1010, g.28335.CDS.1073